Protein homeostasis > proteolysis > metallopeptidase activities
Glycine max, MapMan bin assignment (PLAZA 5.0)

Identifier: 19.4.5
Parent bin: Protein homeostasis > proteolysis
Child terms with annotated genes: Protein homeostasis > proteolysis > metallopeptidase activities > M3-class metalloprotease (5); Protein homeostasis > proteolysis > metallopeptidase activities > M8-class metalloprotease (Leishmanolysin) (4); Protein homeostasis > proteolysis > metallopeptidase activities > M10-class metalloprotease (Matrixin) (28); Protein homeostasis > proteolysis > metallopeptidase activities > M16 families (6); Protein homeostasis > proteolysis > metallopeptidase activities > M48 families (6); Protein homeostasis > proteolysis > metallopeptidase activities > aminopeptidase activities (36); Protein homeostasis > proteolysis > metallopeptidase activities > carboxypeptidase activities (13); Protein homeostasis > proteolysis > metallopeptidase activities > FtsH endopeptidase activities (22)

Protein homeostasis > proteolysis > metallopeptidase activities > M3-class metalloprotease (5):
LOC100780377, LOC100793518, LOC100794972, LOC100776634, Glyma.11G247133

Protein homeostasis > proteolysis > metallopeptidase activities > M8-class metalloprotease (Leishmanolysin) (4):
LOC100808350 LOC100807772 LOC100775874 LOC100788818

Protein homeostasis > proteolysis > metallopeptidase activities > M10-class metalloprotease (Matrixin) (28):
- LOC100801327 (metalloendoproteinase 1)
- SLTI114 (matrix metalloproteinase)
- SMEP1 (metalloproteinase)
- LOC100783096 (metalloendoproteinase 5-MMP)
- LOC100782143 (metalloendoproteinase 2-MMP)
- LOC100794001 (metalloendoproteinase 4-MMP)
- LOC100781471 (metalloendoproteinase 3-MMP)
- LOC100779298 (metalloendoproteinase 5-MMP)
- LOC100776699 (metalloendoproteinase 1)
- Glyma.02G028500
- LOC100784544 (metalloendoproteinase 2-MMP)
- Glyma.02G028300
- LOC100805716 (metalloendoproteinase 5-MMP)
- LOC100801869 (metalloendoproteinase 5-MMP)
- LOC100812714 (metalloendoproteinase 1-MMP)
- LOC100814809 (metalloendoproteinase 5-MMP)
- LOC100782377 (metalloendoproteinase 5-MMP)
- Glyma.01G037000
- Glyma.02G028051
- LOC100781237 (metalloendoproteinase 4-MMP)
- LOC100782021 (metalloendoproteinase 2-MMP)
- Glyma.03G117700
- LOC100802398 (metalloendoproteinase 5-MMP)
- MMP2 (matrix metalloproteinase MMP2)
- LOC100803218 (metalloendoproteinase 5-MMP)
- LOC100786104 (metalloendoproteinase 5-MMP)
- LOC100801104 (metalloendoproteinase 1)
- LOC100820140 (putative metalloendoproteinase)

Protein homeostasis > proteolysis > metallopeptidase activities > M16 families (6):
Glyma.08G030800 LOC100788622 LOC100797049 LOC100797999 LOC100799924 LOC100804856

Protein homeostasis > proteolysis > metallopeptidase activities > M48 families (6):
- LOC100800848 (uncharacterized LOC100800848)
- LOC100799127 (uncharacterized LOC100799127)
- LOC100818360 (CAAX prenyl protease 1 homolog)
- LOC100776801 (protease HtpX homolog)
- Glyma.12G117400
- LOC100799658 (CAAX prenyl protease 1 homolog)

Protein homeostasis > proteolysis > metallopeptidase activities > aminopeptidase activities (36):
Glyma.10G203900, Glyma.10G204001, Glyma.16G140100, LOC100775476, LOC100776460, LOC100776903, LOC100777587, LOC100780711, LOC100781379, LOC100784989, LOC100785022, LOC100785666, LOC100787686, LOC100788267, LOC100789077, LOC100789607, LOC100789968, LOC100790140, LOC100790595, LOC100790664, LOC100792044, LOC100794121, LOC100796044, LOC100797187, LOC100798014,
LOC100798151, LOC100800563, LOC100800794, LOC100803548, LOC100807911, LOC100808230, LOC100811437, LOC100813779, LOC100819037, LOC102659388, LOC121172631

Protein homeostasis > proteolysis > metallopeptidase activities > carboxypeptidase activities (13):
- Glyma.16G102200
- Glyma.17G079500
- LOC100775772 (carboxypeptidase SOL1)
- LOC100779927 (carboxypeptidase SOL1)
- LOC100796569 (endoplasmic reticulum metallopeptidase 1)
- LOC100797366 (probable glutamate carboxypeptidase LAMP1)
- LOC100798131 (probable glutamate carboxypeptidase AMP1)
- LOC100803587 (endoplasmic reticulum metallopeptidase 1)
- LOC100805425 (metallocarboxypeptidase A-like protein TRV_02598)
- LOC100812815 (endoplasmic reticulum metallopeptidase 1)
- LOC100813842 (carboxypeptidase B2)
- LOC100817485 (probable glutamate carboxypeptidase AMP1)
- LOC100818733 (probable glutamate carboxypeptidase AMP1)

Protein homeostasis > proteolysis > metallopeptidase activities > FtsH endopeptidase activities (22):
- LOC100806656 (ATP-dependent zinc metalloprotease FTSH 10, mitochondrial)
- LOC100803824 (ATP-dependent zinc metalloprotease FTSH, chloroplastic-like)
- LOC100798355 (ATP-dependent zinc metalloprotease FTSH 2, chloroplastic)
- LOC100800550 (ATP-dependent zinc metalloprotease FTSH 2, chloroplastic)
- LOC100807188 (ATP-dependent zinc metalloprotease FTSH 10, mitochondrial)
- LOC100806468 (ATP-dependent zinc metalloprotease FTSH 10, mitochondrial)
- LOC100788601 (ATP-dependent zinc metalloprotease FTSH 6, chloroplastic)
- LOC100808349 (ATP-dependent zinc metalloprotease FTSH 4, mitochondrial)
- LOC100807408 (ATP-dependent zinc metalloprotease FTSH, chloroplastic)
- LOC100777248 (prohibitin-3, mitochondrial)
- LOC100784181 (ATP-dependent zinc metalloprotease FTSH 9, chloroplastic)
- LOC100784979 (ATP-dependent zinc metalloprotease FTSH 4, mitochondrial)
- LOC100816354 (ATP-dependent zinc metalloprotease FTSH 2, chloroplastic-like)
- LOC100815980 (ATP-dependent zinc metalloprotease FTSH 11, chloroplastic/mitochondrial)
- LOC100776957 (ATP-dependent zinc metalloprotease FTSH 4, mitochondrial)
- LOC100814187 (ATP-dependent zinc metalloprotease FTSH 11, chloroplastic/mitochondrial-like)
- LOC100787279 (ATP-dependent zinc metalloprotease FTSH 9, chloroplastic)
- LOC100794322 (ATP-dependent zinc metalloprotease FTSH 11, chloroplastic/mitochondrial)
- LOC100779966 (prohibitin-3, mitochondrial)
- LOC100791896 (prohibitin-3, mitochondrial)
- LOC100800195 (ATP-dependent zinc metalloprotease FTSH 9, chloroplastic)
- FTSH9 (ATP-dependent zinc metalloprotease FTSH 8, chloroplastic-like)
